TRNA-queuosine biosynthesis in Flavobacterium piscinae

Class: tRNA modification. Proteins placed by automatic annotation (unreviewed entries).

Member: tRNA-guanosine(34) preQ1 transglycosylase (EC 2.4.2.29). Genes: tgt (EQG68_10795, A0A4Q1KMX5)
  7-aminomethyl-7-carbaguanine + guanosine(34) in tRNA = 7-aminomethyl-7-carbaguanosine(34) in tRNA + guanine [RHEA:24104]
Member: S-adenosylmethionine:tRNA ribosyltransferase-isomerase (EC 2.4.99.17). Genes: queA (EQG68_01505, A0A4Q1L0I9)
  7-aminomethyl-7-carbaguanosine(34) in tRNA + S-adenosyl-L-methionine = epoxyqueuosine(34) in tRNA + adenine + L-methionine + 2 H(+) [RHEA:32155]
Member: epoxyqueuosine reductase (EC 1.17.99.6). Genes: queG (EQG68_03150, A0A4V1N511)
  epoxyqueuosine(34) in tRNA + AH2 = queuosine(34) in tRNA + A + H2O [RHEA:32159]
